Pathway: Chloroalkane and chloroalkene degradation - Paraphotobacterium marinum
KEGG pathway pmai00625
Organism: Paraphotobacterium marinum (Prokaryotes > Bacteria > other Gammaproteobacteria > Paraphotobacterium)
Genes are placed on KEGG's reference pathway by orthology. The organism may not use every step.
Class: Metabolism > Xenobiotics biodegradation and metabolism

[Reactions]
trans-3-Chloro-2-propene-1-ol => trans-3-Chloroallyl aldehyde. trans-3-Chloro-2-propene-1-ol + NAD+ <=> trans-3-Chloroallyl aldehyde + NADH + H+ (R05233, EC 1.1.1.1). Catalysed by S-(hydroxymethyl)glutathione dehydrogenase / alcohol dehydrogenase: CF386_12245.
cis-3-Chloro-2-propene-1-ol => cis-3-Chloroallyl aldehyde. cis-3-Chloro-2-propene-1-ol + NAD+ <=> cis-3-Chloroallyl aldehyde + NADH + H+ (R05234, EC 1.1.1.1). Catalysed by S-(hydroxymethyl)glutathione dehydrogenase / alcohol dehydrogenase: CF386_12245.
